AGORA2 Burkholderia cenocepacia MC0 3: Methane metabolism
Organism: Burkholderia cenocepacia MC0 3
6 reactions and 11 genes.

- D-arabino-6-Phospho-hex-3-ulose <=> D-Fructose 6-phosphate in the cytosol. 6-phospho-3-hexuloisomerase (EC 5.3.1.27), encoded by WP_012329189.1 or WP_012336850.1 or WP_012329190.1 or WP_041491982.1 or BCENMC03_RS31650.
- alpha,beta-Dihydroxyethyl-ThDP + formaldehyde <=> glycerone + H+ + Thiamine diphosphate in the cytosol. alpha,beta-Dihydroxyethyl-TPP:formaldehyde glycolaldehydetransferase, encoded by dxs.
- formaldehyde + D-xylulose 5-phosphate(2-) <=> glycerone + Glyceraldehyde 3-phosphate in the cytosol. D-Xylulose-5-phosphate:formaldehyde glycolaldehydetransferase, encoded by dxs.
- hydroxymethylglutathione + NAD+ <=> S-formylglutathionate(1-) + H+ + NADH in the cytosol. formaldehyde dehydrogenase (EC 1.1.1, 1.1.1.284), encoded by BCENMC03_RS13330 or WP_012329135.1.
- S-(hydroxymethyl)glutathione(1-) + NADP+ <=> S-formylglutathionate(1-) + H+ + NADPH in the cytosol. S-(hydroxymethyl)glutathione:NADP+ oxidoreductase (EC 1.1.1.284), encoded by WP_012336580.1 or (BCENMC03_RS13330 or WP_012329135.1).
- 3-Sulfopyruvate => CO2 + Sulfoacetaldehyde in the cytosol. Sulfopyruvate decarboxylase, encoded by WP_012338351.1 or BCENMC03_RS17200.